A KEGG organism pathway
Organism: Ancylobacter sp. TS-1 (Prokaryotes > Bacteria > Alphaproteobacteria > Ancylobacter)
Genes are placed on KEGG's reference pathway by orthology. The organism may not use every step.

Reactions
- di-trans,poly-cis-Undecaprenyl diphosphate => di-trans,poly-cis-Undecaprenyl phosphate. di-trans,poly-cis-Undecaprenyl diphosphate + H2O <=> di-trans,poly-cis-Undecaprenyl phosphate + Orthophosphate (R05627, EC 3.6.1.27). Catalysed by undecaprenyl-diphosphatase: GBB76_16420; undecaprenyl-diphosphatase: GBB76_07745.
- UDP-N-acetyl-alpha-D-glucosamine => UDP-2-acetamido-4-dehydro-2,6-dideoxyglucose. UDP-N-acetyl-alpha-D-glucosamine <=> UDP-2-acetamido-4-dehydro-2,6-dideoxyglucose + H2O (R10266, EC 4.2.1.135). Catalysed by UDP-N-acetylglucosamine 4,6-dehydratase: GBB76_10020.

This pathway is Teichoic acid biosynthesis - Ancylobacter sp. TS-1.
KEGG pathway anc00552
Class: Metabolism > Glycan biosynthesis and metabolism

Teichoic acids (TAs) are a class of cell surface glycopolymers found in the cell wall of Gram-positive bacteria. They are anionic polymers consisting of glycerol phosphate (GroP) or ribitol phosphate (RboP) repeat units linked by phosphodiester bonds. There are two types of teichoic acids: wall teichoic acid (WTA), which is attached to peptidoglycan by a disaccharide linkage unit, and lipoteichoic acid (LTA), which is attached to the plasma membrane by the Glc-DAG anchor. The repat units of both WTA and LTA may further be modified by glycosyl residues and/or D-alanine esters, generating structural variations.
